AGORA2 Enterococcus faecalis PC1 1: Selenoamino acid metabolism
Organism: Enterococcus faecalis PC1 1
5 reactions and 8 genes.

reaction | equation | compartment | EC | gene rule | PMID
HMR_7137: Cystathionine Gamma-Lyase | H2O + selenomethionine <=> 2-Oxobutanoate + Methaneselenol + Ammonium | cytosol | 4.4.1.1 | 702448.3.942.peg | -
SEAHCYSHYD: Se-Adenosylselenohomocysteine Hydrolase | H2O + Se-Adenosylselenohomocysteine => Adenosine + Selenohomocysteine | cytosol | 3.3.1.1 | WP_002360970.1 or CUI_RS09060 | -
SELCYSTS: Selanocystathionine Beta-Synthase | Selenohomocysteine + L-serine => H2O + Selenocystathionine | cytosol | 4.2.1.22 | CUI_RS07245 | -
SELNPS: Selenophosphate Synthase | ATP + H2O + Selenide => AMP + phosphate + Selenophosphate | cytosol | 2.7.9.3 | CUI_RS15020 | -
SELCYSS: selenocysteine synthase | Selenophosphate + L-Seryl-tRNA(Sec) => H+ + phosphate + L-Selenocysteinyl-tRNA(Sec) | cytosol | 2.9.1.1 | WP_002357461.1 or CUI_RS14780 or WP_002384145.1 | -